Mureine biosynthesis in Luteolibacter luteus G-1-1-1

Genome GCF_012913485.1 (Verrucomicrobiota); 11 of 11 orthologous groups present.

- MurA, UDP-N-acetylglucosamine enolpyruvyl transferase (COG0766; EC 2.5.1.7): HHL09_RS16905 (WP_169455793.1, 422 aa)
- MurB, UDP-N-acetylmuramate dehydrogenase (COG0812; 1.3.1.98): HHL09_RS06910 (WP_169453838.1, 765 aa)
- MurC, UDP-N-acetylmuramate-alanine ligase (COG0773; EC 6.3.2.8): HHL09_RS03225 (WP_169453049.1, 461 aa), HHL09_RS06910 (WP_169453838.1, 765 aa)
- MurD, UDP-N-acetylmuramoylalanine-D-glutamate ligase (COG0771; EC 6.3.2.9): HHL09_RS17340 (WP_169455873.1, 434 aa)
- MurE, UDP-N-acetylmuramyl tripeptide synthase (COG0769; EC 6.3.2.13): HHL09_RS17325 (WP_169455870.1, 499 aa)
- MurF, UDP-N-acetylmuramyl pentapeptide synthase (COG0770; EC 6.3.2.10): HHL09_RS17330 (WP_169455871.1, 455 aa)
- Rfe, UDP-N-acetylmuramyl pentapeptide phosphotransferase/UDP-N-acetylglucosamine-1-phosphate transferase (COG0472; EC 2.7.8.13): HHL09_RS00385 (WP_169452524.1, 656 aa), HHL09_RS17335 (WP_169455872.1, 404 aa)
- MurG, UDP-N-acetylglucosamine:LPS N-acetylglucosamine transferase (COG0707; EC 2.4.1.227): HHL09_RS06915 (WP_169453839.1, 364 aa), HHL09_RS22605 (WP_169456942.1, 382 aa)
- MurI, Glutamate racemase (COG0796; EC 5.1.1.3): HHL09_RS08720 (WP_169454176.1, 265 aa)
- DdlA, D-alanine-D-alanine ligase (COG1181; EC 6.3.2.4): HHL09_RS06905 (WP_169453837.1, 307 aa)
- Alr, Alanine racemase (COG0787; EC 5.1.1.1): HHL09_RS13040 (WP_240963784.1, 365 aa)
